REST: predicted functional interactions
Reactome functional interaction network. Organism: Homo sapiens.

REST has a predicted functional interaction (classifier score) with CDYL (0.88), CHD8 (0.91), EHMT2 (0.88), EWSR1 (0.94), JARID2 (0.88), NCOR1 (0.92), SMARCC2 (0.89), SP1 (0.92).